Organism: Natronobacterium texcoconense. Proteins placed by automatic annotation (unreviewed entries).

Member: trehalose-phosphatase (EC 3.1.3.12). Genes: SAMN04489842_1752 (A0A1H1EYU0)
  alpha,alpha-trehalose 6-phosphate + H2O = alpha,alpha-trehalose + phosphate [RHEA:23420]

Pathway: trehalose biosynthesis (glycan biosynthesis) in Natronobacterium texcoconense.
